A KEGG organism pathway
Organism: Porphyromonas sp. oral taxon 275 (Prokaryotes > Bacteria > Bacteroidota > Porphyromonas)
Derived from the reference map by orthology, which does not show that the pathway is active here.

## Genes
- eno (J4862_03475): phosphopyruvate hydratase [K01689; EC 4.2.1.11]
- J4862_03900: polyribonucleotide nucleotidyltransferase [K00962; EC 2.7.7.8]
- rnr (J4862_08720): ribonuclease R [K12573; EC 3.1.13.1]
- J4862_00095: DEAD/DEAH box helicase [K05592; EC 5.6.2.7]
- J4862_00870: RecQ family ATP-dependent DNA helicase [K03654; EC 5.6.2.4]
- recQ (J4862_05815): DNA helicase RecQ [K03654; EC 5.6.2.4]
- rho (J4862_03085): transcription termination factor Rho [K03628]
- rny (J4862_00325): ribonuclease Y [K18682; EC 3.1.-.-]
- pfkA (J4862_08200): 6-phosphofructokinase [K00850; EC 2.7.1.11]
- dnaK (J4862_00050): molecular chaperone DnaK [K04043]
- groL (J4862_01165): chaperonin GroEL [K04077; EC 5.6.1.7]
- J4862_03745: RNA degradosome polyphosphate kinase [K00937; EC 2.7.4.1]
- J4862_07960: HD domain-containing protein [K00974; EC 2.7.7.72, 3.1.3.-, 3.1.4.-]

Name of this pathway: RNA degradation - Porphyromonas sp. oral taxon 275
KEGG pathway porp03018
Class: Genetic Information Processing > Folding, sorting and degradation
